One subsystem of EMBL GEMs Salinicoccus albus DSM 19776 YIM Y21, a genome-scale metabolic model of Salinicoccus albus DSM 19776 YIM Y21: 9 reactions and 8 genes.
The model file names no subsystems; reactions are grouped by the subsystem or pathway that their identifiers have in BiGG, VMH, KEGG or MetaCyc, so a group may be only a fragment of its pathway.

1. Aldehyde dehydrogenase  propanal  NAD
   H2O + Nicotinamide adenine dinucleotide + Propanal → 2 H+ + Nicotinamide adenine dinucleotide - reduced + Propionate (n-C3:0)  (cytosol)
   Genes: WP_020007719.1

2. Aldehyde dehydrogenase  aminoacetaldehyde  NAD
   H2O + Nicotinamide adenine dinucleotide + Aminoacetaldehyde → Glycine + H+ + Nicotinamide adenine dinucleotide - reduced  (cytosol)
   Genes: WP_020007719.1

3. Aldehyde dehydrogenase  hexanal  NAD, EC 1.2.1.3, 1.2.1.36, 1.2.1.48
   H2O + Nicotinamide adenine dinucleotide + Hexanal → 2 H+ + Hexanoate (n-C6:0) + Nicotinamide adenine dinucleotide - reduced  (cytosol)
   Genes: WP_020007719.1

4. Arabinose reductase, EC 1.1.1.2, 1.1.1.21
   L-Arabinose + H+ + Nicotinamide adenine dinucleotide phosphate - reduced ⇌ Nicotinamide adenine dinucleotide phosphate + L Arabinitol  (cytosol)
   Genes: WP_020007278.1

5. FORAMD, EC 3.5.1.49
   H2O + Formamide → Formate + Ammonium  (cytosol)

6. Gluconokinase, EC 2.7.1.12
   ATP + D Gluconate → 6-Phospho-D-gluconate + ADP + H+  (cytosol)
   Genes: WP_020007651.1

7. Methyl cis aconitase
   2-Methylcitrate ⇌ Methylisocitrate  (cytosol)
   Genes: WP_020007318.1

8. Succinate dehydrogenase
   Flavin adenine dinucleotide reduced [cytosol] + 2 H+ [extracellular space] + Menaquinone 7 [cytosol] → Flavin adenine dinucleotide oxidized [cytosol] + 2 H+ [cytosol] + Menaquinol 7 [cytosol]
   Genes: WP_020006422.1 and WP_020006423.1 and WP_020006424.1

9. Tartrate decarboxylase, EC 4.1.1.73
   H+ + L-tartrate → CO2 + (R)-Glycerate  (cytosol)
   Genes: WP_020007337.1

Genes: WP_020007719.1, WP_020007278.1, WP_020007651.1, WP_020007318.1, WP_020006422.1, WP_020006423.1, WP_020006424.1, WP_020007337.1

Subsystem: Carbohydrates and related molecules